Organism: Allomicrovenator marinus. Proteins placed by automatic annotation (unreviewed entries).

Member: glycerol-3-phosphate dehydrogenase [NAD(P)(+)] (EC 1.1.1.94); glycerol-3-phosphate dehydrogenase (NAD(+)) (EC 1.1.1.8). Genes: gpsA (FRD01_10865, A0A5B8Y2T4)
  sn-glycerol 3-phosphate + NAD(+) = dihydroxyacetone phosphate + NADH + H(+) [RHEA:11092]
  sn-glycerol 3-phosphate + NADP(+) = dihydroxyacetone phosphate + NADPH + H(+) [RHEA:11096]

Pathway: glycerophospholipid metabolism (membrane lipid metabolism) in Allomicrovenator marinus.
